Lelliottia_amnigena_S34_bc34__testmultiplegenomes_RAST_fbamodel_SEED_model (TheMEMOLab/SalmonMicrobialGenomeAtlas_SMGA): Reactions with no subsystem (part 1 of 4)
Organism: Lelliottia amnigena
375 reactions and 395 genes.

reaction | equation | compartment | EC | gene rule | PMID
rxn10126_c0: succinate dehyrdogenase | FADH2 + Ubiquinone-8 -> FAD + H+ + Ubiquinol-8 | cytosol_0 | - | Lelliottia_amnigena_S34_bc34__testmultiplegenomes.RAST.CDS.299 or Lelliottia_amnigena_S34_bc34__testmultiplegenomes.RAST.CDS.300 | -
rxn08792_c0: lactate oxidation | L-Lactate + Ubiquinone-8 -> Pyruvate + Ubiquinol-8 | cytosol_0 | 1.1.2.3 | Lelliottia_amnigena_S34_bc34__testmultiplegenomes.RAST.CDS.1571 or Lelliottia_amnigena_S34_bc34__testmultiplegenomes.RAST.CDS.4990 | -
rxn00460_c0: UTP pyruvate 2 O phosphotransferase | Pyruvate + UTP -> UDP + Phosphoenolpyruvate + H+ | cytosol_0 | 2.7.1.40 | Lelliottia_amnigena_S34_bc34__testmultiplegenomes.RAST.CDS.2366 or Lelliottia_amnigena_S34_bc34__testmultiplegenomes.RAST.CDS.2365 or Lelliottia_amnigena_S34_bc34__testmultiplegenomes.RAST.CDS.2364 or Lelliottia_amnigena_S34_bc34__testmultiplegenomes.RAST.CDS.1094 | -
rxn00411_c0: CTP pyruvate 2 O phosphotransferase | Pyruvate + CTP -> Phosphoenolpyruvate + H+ + CDP | cytosol_0 | 2.7.1.40 | Lelliottia_amnigena_S34_bc34__testmultiplegenomes.RAST.CDS.2366 or Lelliottia_amnigena_S34_bc34__testmultiplegenomes.RAST.CDS.1094 or Lelliottia_amnigena_S34_bc34__testmultiplegenomes.RAST.CDS.2364 or Lelliottia_amnigena_S34_bc34__testmultiplegenomes.RAST.CDS.2365 | -
rxn09233_c0: ribonucleoside-diphosphate reductase (CDP) (glutaredoxin) | CDP + glutaredoxin (reduced) <-> H2O + dCDP + glutaredoxin (oxidized) | cytosol_0 | - | Lelliottia_amnigena_S34_bc34__testmultiplegenomes.RAST.CDS.476 or Lelliottia_amnigena_S34_bc34__testmultiplegenomes.RAST.CDS.768 | -
rxn09231_c0: ribonucleoside-diphosphate reductase (ADP) (glutaredoxin) | ADP + glutaredoxin (reduced) <-> H2O + dADP + glutaredoxin (oxidized) | cytosol_0 | - | Lelliottia_amnigena_S34_bc34__testmultiplegenomes.RAST.CDS.768 or Lelliottia_amnigena_S34_bc34__testmultiplegenomes.RAST.CDS.476 | -
rxn09562_c0: guanylate kinase (GMP:dATP) | H+ + dATP + GMP <-> GDP + dADP | cytosol_0 | - | Lelliottia_amnigena_S34_bc34__testmultiplegenomes.RAST.CDS.4946 | -
rxn09234_c0: ribonucleoside-diphosphate reductase (UDP) (glutaredoxin) | UDP + glutaredoxin (reduced) <-> H2O + dUDP + glutaredoxin (oxidized) | cytosol_0 | - | Lelliottia_amnigena_S34_bc34__testmultiplegenomes.RAST.CDS.768 or Lelliottia_amnigena_S34_bc34__testmultiplegenomes.RAST.CDS.4985 or Lelliottia_amnigena_S34_bc34__testmultiplegenomes.RAST.CDS.476 | -
rxn09069_c0: phosphoadenylyl-sulfate reductase (glutaredoxin) | 3-phosphoadenylylsulfate + glutaredoxin (reduced) <-> Adenosine 3-5-bisphosphate + H+ + Sulfite + glutaredoxin (oxidized) | cytosol_0 | 1.8.4.8 | Lelliottia_amnigena_S34_bc34__testmultiplegenomes.RAST.CDS.4985 or Lelliottia_amnigena_S34_bc34__testmultiplegenomes.RAST.CDS.768 or Lelliottia_amnigena_S34_bc34__testmultiplegenomes.RAST.CDS.476 | -
rxn00137_c0: Adenosine 3 5 bisphosphate 3 phosphohydrolase | H2O + Adenosine 3-5-bisphosphate -> Phosphate + AMP | cytosol_0 | 3.1.3.7 | Lelliottia_amnigena_S34_bc34__testmultiplegenomes.RAST.CDS.5353 | -
rxn09232_c0: ribonucleoside-diphosphate reductase (GDP) (glutaredoxin) | GDP + glutaredoxin (reduced) <-> H2O + dGDP + glutaredoxin (oxidized) | cytosol_0 | - | Lelliottia_amnigena_S34_bc34__testmultiplegenomes.RAST.CDS.4985 | -
rxn00265_c0: citrate oxaloacetate lyase forming acetate from the pro S carboxymethyl group of citrate | Citrate -> Acetate + Oxaloacetate | cytosol_0 | 4.1.3.6 | Lelliottia_amnigena_S34_bc34__testmultiplegenomes.RAST.CDS.3778 or Lelliottia_amnigena_S34_bc34__testmultiplegenomes.RAST.CDS.3779 or Lelliottia_amnigena_S34_bc34__testmultiplegenomes.RAST.CDS.3777 | -
rxn08178_c0: Biotin sulfoxide reductase | NADH + H+ + d-biotin d-sulfoxide -> H2O + NAD + BIOT | cytosol_0 | - | (Lelliottia_amnigena_S34_bc34__testmultiplegenomes.RAST.CDS.5046 or Lelliottia_amnigena_S34_bc34__testmultiplegenomes.RAST.CDS.5045) or (Lelliottia_amnigena_S34_bc34__testmultiplegenomes.RAST.CDS.5045 or Lelliottia_amnigena_S34_bc34__testmultiplegenomes.RAST.CDS.5046) or (Lelliottia_amnigena_S34_bc34__testmultiplegenomes.RAST.CDS.5045 or Lelliottia_amnigena_S34_bc34__testmultiplegenomes.RAST.CDS.5046) | -
bio1: GramNegativeBiomass auto biomass | 0.00280616 Cu2+ + RNA transcription + 0.00280616 5-Methyltetrahydrofolate + 0.00280616 BIOT + 0.00280616 GSH + 0.00280616 FAD + 0.375389 L-Leucine + 0.241799 L-Isoleucine + 0.00280616 Fe2+ + 0.00280616 Siroheme + 0.135407 GTP + 0.00280616 FMN + 0.184355 L-Proline + 0.00280616 UDP-N-acetylglucosamine + 0.427934 L-Alanine + 0.00280616 Co2+ + 0.0311453 Phosphatidylglycerol dioctadecanoyl + 0.00280616 10-Formyltetrahydrofolate + 0.00280616 Ubiquinone-8 + 0.285438 L-Lysine + 0.00280616 Tetrahydrofolate + 0.0169494 dCTP + 0.00280616 ACP + Protein biosynthesis + 35.5403 H2O + 0.219088 L-Glutamate + DNA replication + 0.120677 L-Tyrosine + 0.50987 Glycine + 0.00280616 NAD + 0.00280616 Riboflavin + 0.00280616 Putrescine + 0.015091 TTP + 0.0169494 dGTP + 0.00280616 Sulfate + 0.00280616 Mg + 0.00280616 Calomide + 0.246697 L-Arginine + 0.0250106 Peptidoglycan polymer (n subunits) + 40.1102 ATP + 0.00280616 Mn2+ + 0.200831 L-Asparagine + 0.00280616 Zn2+ + 0.00280616 2-Demethylmenaquinone 8 + 0.00280616 S-Adenosyl-L-methionine + 0.0250106 Bactoprenyl diphosphate + 0.00280616 K+ + 0.00280616 Spermidine + 0.0761465 L-Cysteine + 0.200831 L-Aspartate + 0.00280616 Heme + 0.0841036 CTP + 0.015091 dATP + 0.00280616 Cl- + 0.0908319 UTP + 0.00280616 Pyridoxal phosphate + 0.0311453 phosphatidylethanolamine dioctadecanoyl + 0.211073 L-Threonine + 0.00280616 TPP + 0.0472019 L-Tryptophan + 0.00280616 CoA + 0.0250106 core oligosaccharide lipid A + 0.179456 L-Serine + 0.352233 L-Valine + 0.00280616 Ca2+ + 0.0792636 L-Histidine + 0.219088 L-Glutamine + 0.0311453 Stearoylcardiolipin (B. subtilis) + 0.127801 L-Methionine + 0.154519 L-Phenylalanine + 0.00280616 Menaquinone 8 + 0.00280616 fe3 + 0.00280616 NADP -> 40 ADP + 0.0250106 Peptidoglycan polymer (n-1 subunits) + 39.9972 Phosphate + Biomass + 0.00280616 Dimethylbenzimidazole + 0.00280616 apo-ACP + 40 H+ + 0.00280616 Cobinamide + 0.484599 PPi | cytosol_0 | - | - | -
rxn10199_c0: Peptidoglycan subunit synthesis | Undecaprenyl-diphospho-N-acetylmuramoyl--N-acetylglucosamine-L-ala-D-glu-meso-2-6-diaminopimeloyl-D-ala-D-ala + Peptidoglycan polymer (n-1 subunits) <-> Bactoprenyl diphosphate + Peptidoglycan polymer (n subunits) | cytosol_0 | - | Lelliottia_amnigena_S34_bc34__testmultiplegenomes.RAST.CDS.4332 or Lelliottia_amnigena_S34_bc34__testmultiplegenomes.RAST.CDS.5733 or Lelliottia_amnigena_S34_bc34__testmultiplegenomes.RAST.CDS.4330 or Lelliottia_amnigena_S34_bc34__testmultiplegenomes.RAST.CDS.4331 | -
rxn01480_c0: 3-Hydroxy-2-methylpropanoate:NAD+ oxidoreductase | NAD + 3-Hydroxyisobutyrate <-> NADH + H+ + 3-Oxo-2-methylpropanoate | cytosol_0 | 1.1.1.31 | Lelliottia_amnigena_S34_bc34__testmultiplegenomes.RAST.CDS.4552 or Lelliottia_amnigena_S34_bc34__testmultiplegenomes.RAST.CDS.3049 or Lelliottia_amnigena_S34_bc34__testmultiplegenomes.RAST.CDS.3050 or Lelliottia_amnigena_S34_bc34__testmultiplegenomes.RAST.CDS.3051 or Lelliottia_amnigena_S34_bc34__testmultiplegenomes.RAST.CDS.4553 or Lelliottia_amnigena_S34_bc34__testmultiplegenomes.RAST.CDS.4554 | -
rxn01241_c0: Dihydrolipoamide:NAD+ oxidoreductase | NAD + Dihydrolipoamide <-> NADH + H+ + Lipoamide | cytosol_0 | 1.8.1.4 | (Lelliottia_amnigena_S34_bc34__testmultiplegenomes.RAST.CDS.5703 or Lelliottia_amnigena_S34_bc34__testmultiplegenomes.RAST.CDS.5704) or (Lelliottia_amnigena_S34_bc34__testmultiplegenomes.RAST.CDS.5703 or Lelliottia_amnigena_S34_bc34__testmultiplegenomes.RAST.CDS.5704) | -
rxn06526_c0: protein dithiol NADP plus oxidoreductase | NADP + Protein dithiol <-> NADPH + H+ + Protein disulfide | cytosol_0 | 1.8.1.8 | Lelliottia_amnigena_S34_bc34__testmultiplegenomes.RAST.CDS.5255 or Lelliottia_amnigena_S34_bc34__testmultiplegenomes.RAST.CDS.5254 | -
rxn05250_c0: FACOAL160(ISO) | ATP + CoA + fa6 -> PPi + AMP + fa6coa | cytosol_0 | 6.2.1.3 | Lelliottia_amnigena_S34_bc34__testmultiplegenomes.RAST.CDS.1213 | -
rxn10210_c0: isohexadecanoyl-glycerol-3-phosphate O-acyltransferase | Glycerol-3-phosphate + fa6coa -> CoA + 1-isohexadecanoyl-sn-glycerol 3-phosphate | cytosol_0 | 2.3.1.15 | Lelliottia_amnigena_S34_bc34__testmultiplegenomes.RAST.CDS.5141 or Lelliottia_amnigena_S34_bc34__testmultiplegenomes.RAST.CDS.5140 | -
rxn05457_c0: Acyl carrier protein acetyltransferase | CoA + Myristoyl-ACP <-> Myristoyl-CoA + ACP | cytosol_0 | - | Lelliottia_amnigena_S34_bc34__testmultiplegenomes.RAST.CDS.818 or Lelliottia_amnigena_S34_bc34__testmultiplegenomes.RAST.CDS.4287 or Lelliottia_amnigena_S34_bc34__testmultiplegenomes.RAST.CDS.817 | -
rxn08441_c0: myristoyl CoA hydrolase | H2O + Myristoyl-CoA -> CoA + H+ + Myristic acid | cytosol_0 | 3.1.2.2 | Lelliottia_amnigena_S34_bc34__testmultiplegenomes.RAST.CDS.5961 | -
rxn08839_c0: Lysophospholipase L2 (2-acylglycerophosphoethanolamine, n-C14:0) | H2O + 2-Acyl-sn-glycero-3-phosphoethanolamine tetradecanoyl <-> H+ + Glycerophosphoethanolamine + Myristic acid | cytosol_0 | 3.1.1.5 | Lelliottia_amnigena_S34_bc34__testmultiplegenomes.RAST.CDS.4588 | -
rxn08807_c0: Lysophospholipase L1 (2-acylglycerophosphoethanolamine, n-C16:1) (periplasm) | H2O + 1-Acyl-sn-glycero-3-phosphoethanolamine hexadec-9-enoyl <-> H+ + Glycerophosphoethanolamine + hexadecenoate | cytosol_0 | 3.1.1.5 | Lelliottia_amnigena_S34_bc34__testmultiplegenomes.RAST.CDS.4588 | -
rxn08838_c0: Lysophospholipase L2 (2-acylglycerophosphoethanolamine, n-C12:0) | H2O + 2-Acyl-sn-glycero-3-phosphoethanolamine dodecanoyl <-> H+ + Glycerophosphoethanolamine + ddca | cytosol_0 | 3.1.1.5 | Lelliottia_amnigena_S34_bc34__testmultiplegenomes.RAST.CDS.4588 | -
rxn08841_c0: Lysophospholipase L2 (2-acylglycerophosphoethanolamine, n-C16:0) | H2O + 2-Acyl-sn-glycero-3-phosphoethanolamine (n-C16:0) <-> H+ + Palmitate + Glycerophosphoethanolamine | cytosol_0 | 3.1.1.5 | Lelliottia_amnigena_S34_bc34__testmultiplegenomes.RAST.CDS.4588 | -
rxn08799_c0: Lysophospholipase L1 (2-acylglycerophosphotidate, n-C16:0) (periplasm) | H2O + 1-hexadecanoyl-sn-glycerol 3-phosphate <-> 2 H+ + Glycerol-3-phosphate + Palmitate | cytosol_0 | 3.1.1.5 | Lelliottia_amnigena_S34_bc34__testmultiplegenomes.RAST.CDS.4588 | -
rxn08557_c0: glycerol-3-phosphate dehydrogenase (menaquinone-8) | Glycerol-3-phosphate + Menaquinone 8 -> Glycerone-phosphate + Menaquinol 8 | cytosol_0 | 1.1.99.5 | Lelliottia_amnigena_S34_bc34__testmultiplegenomes.RAST.CDS.4382 or (Lelliottia_amnigena_S34_bc34__testmultiplegenomes.RAST.CDS.2953 and Lelliottia_amnigena_S34_bc34__testmultiplegenomes.RAST.CDS.2952) | -
rxn00743_c0: Glycerone phosphate phosphohydrolase (alkaline optimum) | H2O + Glycerone-phosphate -> Phosphate + Glycerone | cytosol_0 | 3.1.3.1, 3.1.3.2 | Lelliottia_amnigena_S34_bc34__testmultiplegenomes.RAST.CDS.5883 or Lelliottia_amnigena_S34_bc34__testmultiplegenomes.RAST.CDS.5884 or Lelliottia_amnigena_S34_bc34__testmultiplegenomes.RAST.CDS.5882 | -
rxn08527_c0: fumarate reductase | Fumarate + Menaquinol 8 <-> Succinate + Menaquinone 8 | cytosol_0 | 1.3.99.1 | Lelliottia_amnigena_S34_bc34__testmultiplegenomes.RAST.CDS.5286 and Lelliottia_amnigena_S34_bc34__testmultiplegenomes.RAST.CDS.299 and Lelliottia_amnigena_S34_bc34__testmultiplegenomes.RAST.CDS.300 and Lelliottia_amnigena_S34_bc34__testmultiplegenomes.RAST.CDS.5285 and Lelliottia_amnigena_S34_bc34__testmultiplegenomes.RAST.CDS.2553 | -
rxn08528_c0: fumarate reductase | Fumarate + 2-Demethylmenaquinol 8 <-> Succinate + 2-Demethylmenaquinone 8 | cytosol_0 | 1.3.99.1 | Lelliottia_amnigena_S34_bc34__testmultiplegenomes.RAST.CDS.2553 and Lelliottia_amnigena_S34_bc34__testmultiplegenomes.RAST.CDS.5285 and Lelliottia_amnigena_S34_bc34__testmultiplegenomes.RAST.CDS.300 and Lelliottia_amnigena_S34_bc34__testmultiplegenomes.RAST.CDS.299 and Lelliottia_amnigena_S34_bc34__testmultiplegenomes.RAST.CDS.5286 | -
rxn09180_c0: protoporphyrinogen oxidase (anaerobic) | 3 Fumarate + ProtoporphyrinogenIX <-> 3 Succinate + Protoporphyrin | cytosol_0 | 1.3.3.4 | Lelliottia_amnigena_S34_bc34__testmultiplegenomes.RAST.CDS.4547 | -
rxn01816_c0: O-Succinyl-L-homoserine succinate-lyase (adding cysteine) | Succinate + H+ + Cystathionine <-> L-Cysteine + O-Succinyl-L-homoserine | cytosol_0 | 2.5.1.48 | Lelliottia_amnigena_S34_bc34__testmultiplegenomes.RAST.CDS.4673 or Lelliottia_amnigena_S34_bc34__testmultiplegenomes.RAST.CDS.4672 | -
rxn12844_c0: Gly-Cys aminopeptidase | H2O + Gly-Cys <-> Glycine + L-Cysteine | cytosol_0 | 3.4.11.2 | (Lelliottia_amnigena_S34_bc34__testmultiplegenomes.RAST.CDS.5758 or Lelliottia_amnigena_S34_bc34__testmultiplegenomes.RAST.CDS.654 or Lelliottia_amnigena_S34_bc34__testmultiplegenomes.RAST.CDS.653) or Lelliottia_amnigena_S34_bc34__testmultiplegenomes.RAST.CDS.454 or Lelliottia_amnigena_S34_bc34__testmultiplegenomes.RAST.CDS.587 or (Lelliottia_amnigena_S34_bc34__testmultiplegenomes.RAST.CDS.3143 or Lelliottia_amnigena_S34_bc34__testmultiplegenomes.RAST.CDS.4122 or Lelliottia_amnigena_S34_bc34__testmultiplegenomes.RAST.CDS.4121 or Lelliottia_amnigena_S34_bc34__testmultiplegenomes.RAST.CDS.3144) or Lelliottia_amnigena_S34_bc34__testmultiplegenomes.RAST.CDS.454 or (Lelliottia_amnigena_S34_bc34__testmultiplegenomes.RAST.CDS.3215 or Lelliottia_amnigena_S34_bc34__testmultiplegenomes.RAST.CDS.3214) | -
rxn12637_c0: aminopeptidase | H2O + gly-asp-L <-> Glycine + L-Aspartate | cytosol_0 | 3.4.13.18 | (Lelliottia_amnigena_S34_bc34__testmultiplegenomes.RAST.CDS.5758 or Lelliottia_amnigena_S34_bc34__testmultiplegenomes.RAST.CDS.654 or Lelliottia_amnigena_S34_bc34__testmultiplegenomes.RAST.CDS.653) or Lelliottia_amnigena_S34_bc34__testmultiplegenomes.RAST.CDS.454 or Lelliottia_amnigena_S34_bc34__testmultiplegenomes.RAST.CDS.587 or (Lelliottia_amnigena_S34_bc34__testmultiplegenomes.RAST.CDS.3144 or Lelliottia_amnigena_S34_bc34__testmultiplegenomes.RAST.CDS.4121 or Lelliottia_amnigena_S34_bc34__testmultiplegenomes.RAST.CDS.3143 or Lelliottia_amnigena_S34_bc34__testmultiplegenomes.RAST.CDS.4122) or Lelliottia_amnigena_S34_bc34__testmultiplegenomes.RAST.CDS.454 or (Lelliottia_amnigena_S34_bc34__testmultiplegenomes.RAST.CDS.3215 or Lelliottia_amnigena_S34_bc34__testmultiplegenomes.RAST.CDS.3214) | -
rxn12846_c0: Gly-Phe aminopeptidase | H2O + Gly-Phe <-> Glycine + L-Phenylalanine | cytosol_0 | 3.4.11.2 | (Lelliottia_amnigena_S34_bc34__testmultiplegenomes.RAST.CDS.654 or Lelliottia_amnigena_S34_bc34__testmultiplegenomes.RAST.CDS.653 or Lelliottia_amnigena_S34_bc34__testmultiplegenomes.RAST.CDS.5758) or Lelliottia_amnigena_S34_bc34__testmultiplegenomes.RAST.CDS.454 or Lelliottia_amnigena_S34_bc34__testmultiplegenomes.RAST.CDS.587 or (Lelliottia_amnigena_S34_bc34__testmultiplegenomes.RAST.CDS.3144 or Lelliottia_amnigena_S34_bc34__testmultiplegenomes.RAST.CDS.4121 or Lelliottia_amnigena_S34_bc34__testmultiplegenomes.RAST.CDS.4122 or Lelliottia_amnigena_S34_bc34__testmultiplegenomes.RAST.CDS.3143) or Lelliottia_amnigena_S34_bc34__testmultiplegenomes.RAST.CDS.454 or (Lelliottia_amnigena_S34_bc34__testmultiplegenomes.RAST.CDS.3214 or Lelliottia_amnigena_S34_bc34__testmultiplegenomes.RAST.CDS.3215) | -
rxn12641_c0: aminopeptidase | H2O + L-alanylglycine <-> Glycine + L-Alanine | cytosol_0 | 3.4.13.18 | (Lelliottia_amnigena_S34_bc34__testmultiplegenomes.RAST.CDS.654 or Lelliottia_amnigena_S34_bc34__testmultiplegenomes.RAST.CDS.653 or Lelliottia_amnigena_S34_bc34__testmultiplegenomes.RAST.CDS.5758) or Lelliottia_amnigena_S34_bc34__testmultiplegenomes.RAST.CDS.454 or Lelliottia_amnigena_S34_bc34__testmultiplegenomes.RAST.CDS.587 or (Lelliottia_amnigena_S34_bc34__testmultiplegenomes.RAST.CDS.3144 or Lelliottia_amnigena_S34_bc34__testmultiplegenomes.RAST.CDS.4121 or Lelliottia_amnigena_S34_bc34__testmultiplegenomes.RAST.CDS.4122 or Lelliottia_amnigena_S34_bc34__testmultiplegenomes.RAST.CDS.3143) or Lelliottia_amnigena_S34_bc34__testmultiplegenomes.RAST.CDS.454 or (Lelliottia_amnigena_S34_bc34__testmultiplegenomes.RAST.CDS.3214 or Lelliottia_amnigena_S34_bc34__testmultiplegenomes.RAST.CDS.3215) | -
rxn12847_c0: Gly-Try aminopeptidase | H2O + Gly-Tyr <-> Glycine + L-Tyrosine | cytosol_0 | 3.4.11.2 | (Lelliottia_amnigena_S34_bc34__testmultiplegenomes.RAST.CDS.5758 or Lelliottia_amnigena_S34_bc34__testmultiplegenomes.RAST.CDS.653 or Lelliottia_amnigena_S34_bc34__testmultiplegenomes.RAST.CDS.654) or Lelliottia_amnigena_S34_bc34__testmultiplegenomes.RAST.CDS.454 or Lelliottia_amnigena_S34_bc34__testmultiplegenomes.RAST.CDS.587 or (Lelliottia_amnigena_S34_bc34__testmultiplegenomes.RAST.CDS.4121 or Lelliottia_amnigena_S34_bc34__testmultiplegenomes.RAST.CDS.3144 or Lelliottia_amnigena_S34_bc34__testmultiplegenomes.RAST.CDS.4122 or Lelliottia_amnigena_S34_bc34__testmultiplegenomes.RAST.CDS.3143) or Lelliottia_amnigena_S34_bc34__testmultiplegenomes.RAST.CDS.454 or (Lelliottia_amnigena_S34_bc34__testmultiplegenomes.RAST.CDS.3214 or Lelliottia_amnigena_S34_bc34__testmultiplegenomes.RAST.CDS.3215) | -
rxn12646_c0: aminopeptidase | H2O + Gly-Gln <-> Glycine + L-Glutamine | cytosol_0 | 3.4.13.18 | (Lelliottia_amnigena_S34_bc34__testmultiplegenomes.RAST.CDS.653 or Lelliottia_amnigena_S34_bc34__testmultiplegenomes.RAST.CDS.654 or Lelliottia_amnigena_S34_bc34__testmultiplegenomes.RAST.CDS.5758) or Lelliottia_amnigena_S34_bc34__testmultiplegenomes.RAST.CDS.454 or Lelliottia_amnigena_S34_bc34__testmultiplegenomes.RAST.CDS.587 or (Lelliottia_amnigena_S34_bc34__testmultiplegenomes.RAST.CDS.4121 or Lelliottia_amnigena_S34_bc34__testmultiplegenomes.RAST.CDS.3144 or Lelliottia_amnigena_S34_bc34__testmultiplegenomes.RAST.CDS.4122 or Lelliottia_amnigena_S34_bc34__testmultiplegenomes.RAST.CDS.3143) or Lelliottia_amnigena_S34_bc34__testmultiplegenomes.RAST.CDS.454 or (Lelliottia_amnigena_S34_bc34__testmultiplegenomes.RAST.CDS.3215 or Lelliottia_amnigena_S34_bc34__testmultiplegenomes.RAST.CDS.3214) | -
rxn12634_c0: methionyl aminopeptidase | H2O + gly-glu-L <-> L-Glutamate + Glycine | cytosol_0 | - | (Lelliottia_amnigena_S34_bc34__testmultiplegenomes.RAST.CDS.653 or Lelliottia_amnigena_S34_bc34__testmultiplegenomes.RAST.CDS.654 or Lelliottia_amnigena_S34_bc34__testmultiplegenomes.RAST.CDS.5758) or Lelliottia_amnigena_S34_bc34__testmultiplegenomes.RAST.CDS.454 or Lelliottia_amnigena_S34_bc34__testmultiplegenomes.RAST.CDS.587 or (Lelliottia_amnigena_S34_bc34__testmultiplegenomes.RAST.CDS.3144 or Lelliottia_amnigena_S34_bc34__testmultiplegenomes.RAST.CDS.4121 or Lelliottia_amnigena_S34_bc34__testmultiplegenomes.RAST.CDS.4122 or Lelliottia_amnigena_S34_bc34__testmultiplegenomes.RAST.CDS.3143) or Lelliottia_amnigena_S34_bc34__testmultiplegenomes.RAST.CDS.454 or (Lelliottia_amnigena_S34_bc34__testmultiplegenomes.RAST.CDS.3215 or Lelliottia_amnigena_S34_bc34__testmultiplegenomes.RAST.CDS.3214) | -
rxn01210_c0: 10-Formyltetrahydrofolate:L-glutamate ligase (ADP-forming) | ATP + L-Glutamate + 10-Formyltetrahydrofolate -> ADP + Phosphate + H+ + 10-Formyl-THF-L-glutamate | cytosol_0 | 6.3.2.12, 6.3.2.17 | (Lelliottia_amnigena_S34_bc34__testmultiplegenomes.RAST.CDS.3025 or Lelliottia_amnigena_S34_bc34__testmultiplegenomes.RAST.CDS.3024) and (Lelliottia_amnigena_S34_bc34__testmultiplegenomes.RAST.CDS.3024 or Lelliottia_amnigena_S34_bc34__testmultiplegenomes.RAST.CDS.3025) | -
rxn12640_c0: methionyl aminopeptidase | H2O + ala-L-glu-L <-> L-Glutamate + L-Alanine | cytosol_0 | - | (Lelliottia_amnigena_S34_bc34__testmultiplegenomes.RAST.CDS.5758 or Lelliottia_amnigena_S34_bc34__testmultiplegenomes.RAST.CDS.654 or Lelliottia_amnigena_S34_bc34__testmultiplegenomes.RAST.CDS.653) or Lelliottia_amnigena_S34_bc34__testmultiplegenomes.RAST.CDS.454 or Lelliottia_amnigena_S34_bc34__testmultiplegenomes.RAST.CDS.587 or (Lelliottia_amnigena_S34_bc34__testmultiplegenomes.RAST.CDS.4122 or Lelliottia_amnigena_S34_bc34__testmultiplegenomes.RAST.CDS.3143 or Lelliottia_amnigena_S34_bc34__testmultiplegenomes.RAST.CDS.3144 or Lelliottia_amnigena_S34_bc34__testmultiplegenomes.RAST.CDS.4121) or Lelliottia_amnigena_S34_bc34__testmultiplegenomes.RAST.CDS.454 or (Lelliottia_amnigena_S34_bc34__testmultiplegenomes.RAST.CDS.3215 or Lelliottia_amnigena_S34_bc34__testmultiplegenomes.RAST.CDS.3214) | -
rxn02792_c0: gamma glutamyltranspeptidase family protein | L-Glutamate + H+ + L-3-Cyanoalanine -> H2O + CO2 + gamma-Glutamyl-3-aminopropiononitrile | cytosol_0 | 2.3.2.2 | Lelliottia_amnigena_S34_bc34__testmultiplegenomes.RAST.CDS.5810 or Lelliottia_amnigena_S34_bc34__testmultiplegenomes.RAST.CDS.4407 or Lelliottia_amnigena_S34_bc34__testmultiplegenomes.RAST.CDS.4406 or Lelliottia_amnigena_S34_bc34__testmultiplegenomes.RAST.CDS.5811 or Lelliottia_amnigena_S34_bc34__testmultiplegenomes.RAST.CDS.4409 or Lelliottia_amnigena_S34_bc34__testmultiplegenomes.RAST.CDS.4408 | -
rxn12644_c0: methionyl aminopeptidase | H2O + ala-L-Thr-L <-> L-Alanine + L-Threonine | cytosol_0 | - | (Lelliottia_amnigena_S34_bc34__testmultiplegenomes.RAST.CDS.5758 or Lelliottia_amnigena_S34_bc34__testmultiplegenomes.RAST.CDS.653 or Lelliottia_amnigena_S34_bc34__testmultiplegenomes.RAST.CDS.654) or Lelliottia_amnigena_S34_bc34__testmultiplegenomes.RAST.CDS.454 or Lelliottia_amnigena_S34_bc34__testmultiplegenomes.RAST.CDS.587 or (Lelliottia_amnigena_S34_bc34__testmultiplegenomes.RAST.CDS.3144 or Lelliottia_amnigena_S34_bc34__testmultiplegenomes.RAST.CDS.4121 or Lelliottia_amnigena_S34_bc34__testmultiplegenomes.RAST.CDS.3143 or Lelliottia_amnigena_S34_bc34__testmultiplegenomes.RAST.CDS.4122) or Lelliottia_amnigena_S34_bc34__testmultiplegenomes.RAST.CDS.454 or (Lelliottia_amnigena_S34_bc34__testmultiplegenomes.RAST.CDS.3215 or Lelliottia_amnigena_S34_bc34__testmultiplegenomes.RAST.CDS.3214) | -
rxn12639_c0: aminopeptidase | H2O + Ala-Gln <-> L-Alanine + L-Glutamine | cytosol_0 | 3.4.13.18 | (Lelliottia_amnigena_S34_bc34__testmultiplegenomes.RAST.CDS.653 or Lelliottia_amnigena_S34_bc34__testmultiplegenomes.RAST.CDS.654 or Lelliottia_amnigena_S34_bc34__testmultiplegenomes.RAST.CDS.5758) or Lelliottia_amnigena_S34_bc34__testmultiplegenomes.RAST.CDS.454 or Lelliottia_amnigena_S34_bc34__testmultiplegenomes.RAST.CDS.587 or (Lelliottia_amnigena_S34_bc34__testmultiplegenomes.RAST.CDS.4122 or Lelliottia_amnigena_S34_bc34__testmultiplegenomes.RAST.CDS.3143 or Lelliottia_amnigena_S34_bc34__testmultiplegenomes.RAST.CDS.3144 or Lelliottia_amnigena_S34_bc34__testmultiplegenomes.RAST.CDS.4121) or Lelliottia_amnigena_S34_bc34__testmultiplegenomes.RAST.CDS.454 or (Lelliottia_amnigena_S34_bc34__testmultiplegenomes.RAST.CDS.3215 or Lelliottia_amnigena_S34_bc34__testmultiplegenomes.RAST.CDS.3214) | -
rxn12633_c0: aminopeptidase | H2O + ala-L-asp-L <-> L-Alanine + L-Aspartate | cytosol_0 | 3.4.13.18 | (Lelliottia_amnigena_S34_bc34__testmultiplegenomes.RAST.CDS.5758 or Lelliottia_amnigena_S34_bc34__testmultiplegenomes.RAST.CDS.653 or Lelliottia_amnigena_S34_bc34__testmultiplegenomes.RAST.CDS.654) or Lelliottia_amnigena_S34_bc34__testmultiplegenomes.RAST.CDS.454 or Lelliottia_amnigena_S34_bc34__testmultiplegenomes.RAST.CDS.587 or (Lelliottia_amnigena_S34_bc34__testmultiplegenomes.RAST.CDS.4122 or Lelliottia_amnigena_S34_bc34__testmultiplegenomes.RAST.CDS.3143 or Lelliottia_amnigena_S34_bc34__testmultiplegenomes.RAST.CDS.3144 or Lelliottia_amnigena_S34_bc34__testmultiplegenomes.RAST.CDS.4121) or Lelliottia_amnigena_S34_bc34__testmultiplegenomes.RAST.CDS.454 or (Lelliottia_amnigena_S34_bc34__testmultiplegenomes.RAST.CDS.3214 or Lelliottia_amnigena_S34_bc34__testmultiplegenomes.RAST.CDS.3215) | -
rxn12642_c0: aminopeptidase | H2O + Ala-His <-> L-Alanine + L-Histidine | cytosol_0 | 3.4.13.18 | (Lelliottia_amnigena_S34_bc34__testmultiplegenomes.RAST.CDS.5758 or Lelliottia_amnigena_S34_bc34__testmultiplegenomes.RAST.CDS.654 or Lelliottia_amnigena_S34_bc34__testmultiplegenomes.RAST.CDS.653) or Lelliottia_amnigena_S34_bc34__testmultiplegenomes.RAST.CDS.454 or Lelliottia_amnigena_S34_bc34__testmultiplegenomes.RAST.CDS.587 or (Lelliottia_amnigena_S34_bc34__testmultiplegenomes.RAST.CDS.4122 or Lelliottia_amnigena_S34_bc34__testmultiplegenomes.RAST.CDS.3143 or Lelliottia_amnigena_S34_bc34__testmultiplegenomes.RAST.CDS.4121 or Lelliottia_amnigena_S34_bc34__testmultiplegenomes.RAST.CDS.3144) or Lelliottia_amnigena_S34_bc34__testmultiplegenomes.RAST.CDS.454 or (Lelliottia_amnigena_S34_bc34__testmultiplegenomes.RAST.CDS.3214 or Lelliottia_amnigena_S34_bc34__testmultiplegenomes.RAST.CDS.3215) | -
rxn12636_c0: methionyl aminopeptidase | H2O + H+ + met-L-ala-L <-> L-Alanine + L-Methionine | cytosol_0 | - | (Lelliottia_amnigena_S34_bc34__testmultiplegenomes.RAST.CDS.5758 or Lelliottia_amnigena_S34_bc34__testmultiplegenomes.RAST.CDS.653 or Lelliottia_amnigena_S34_bc34__testmultiplegenomes.RAST.CDS.654) or Lelliottia_amnigena_S34_bc34__testmultiplegenomes.RAST.CDS.454 or Lelliottia_amnigena_S34_bc34__testmultiplegenomes.RAST.CDS.587 or (Lelliottia_amnigena_S34_bc34__testmultiplegenomes.RAST.CDS.3144 or Lelliottia_amnigena_S34_bc34__testmultiplegenomes.RAST.CDS.4121 or Lelliottia_amnigena_S34_bc34__testmultiplegenomes.RAST.CDS.3143 or Lelliottia_amnigena_S34_bc34__testmultiplegenomes.RAST.CDS.4122) or Lelliottia_amnigena_S34_bc34__testmultiplegenomes.RAST.CDS.454 or (Lelliottia_amnigena_S34_bc34__testmultiplegenomes.RAST.CDS.3214 or Lelliottia_amnigena_S34_bc34__testmultiplegenomes.RAST.CDS.3215) | -
rxn08918_c0: L-methionine-S-oxide reductase | trdrd + L-Methionine Sulfoxide <-> H2O + L-Methionine + trdox | cytosol_0 | 1.8.4.5 | Lelliottia_amnigena_S34_bc34__testmultiplegenomes.RAST.CDS.5045 or Lelliottia_amnigena_S34_bc34__testmultiplegenomes.RAST.CDS.5046 | -
rxn07439_c0: L methionine thioredoxin disulfide S oxidoreductase L methionine R S oxide forming | H2O + L-Methionine + trdox <-> trdrd + L-Methionine (R)-S-oxide | cytosol_0 | 1.8.4.14 | Lelliottia_amnigena_S34_bc34__testmultiplegenomes.RAST.CDS.2328 or Lelliottia_amnigena_S34_bc34__testmultiplegenomes.RAST.CDS.2329 | -
rxn05733_c0: O3 acetyl L serine thiosulfate 2 amino 2 carboxyethyltransferase reducing L cysteine forming | H2S2O3 + O-Acetyl-L-serine + trdrd -> Acetate + H+ + Sulfite + L-Cysteine + trdox | cytosol_0 | 2.5.1.47, 2.5.1.49 | Lelliottia_amnigena_S34_bc34__testmultiplegenomes.RAST.CDS.3092 | -
rxn07438_c0: peptide-methionine:thioredoxin-disulfide S-oxidoreductase | H2O + trdox + Peptide-L-methionine <-> trdrd + Peptide-L-methionine (R)-S-oxide | cytosol_0 | 1.8.4.12 | Lelliottia_amnigena_S34_bc34__testmultiplegenomes.RAST.CDS.927 | -
rxn05256_c0: AMP sulfite thioredoxin disulfide oxidoreductaseadenosine 5 phosphosulfate forming | APS + trdrd -> AMP + H+ + Sulfite + trdox | cytosol_0 | 1.8.4.10 | Lelliottia_amnigena_S34_bc34__testmultiplegenomes.RAST.CDS.3561 or Lelliottia_amnigena_S34_bc34__testmultiplegenomes.RAST.CDS.3562 | -
rxn09296_c0: hydrogen peroxide reductase (thioredoxin) | H2O2 + trdrd -> 2 H2O + trdox | cytosol_0 | 1.11.1.- | Lelliottia_amnigena_S34_bc34__testmultiplegenomes.RAST.CDS.3134 | -
rxn12635_c0: aminopeptidase | H2O + Gly-Met <-> Glycine + L-Methionine | cytosol_0 | 3.4.13.18 | (Lelliottia_amnigena_S34_bc34__testmultiplegenomes.RAST.CDS.654 or Lelliottia_amnigena_S34_bc34__testmultiplegenomes.RAST.CDS.653 or Lelliottia_amnigena_S34_bc34__testmultiplegenomes.RAST.CDS.5758) or Lelliottia_amnigena_S34_bc34__testmultiplegenomes.RAST.CDS.454 or Lelliottia_amnigena_S34_bc34__testmultiplegenomes.RAST.CDS.587 or (Lelliottia_amnigena_S34_bc34__testmultiplegenomes.RAST.CDS.4122 or Lelliottia_amnigena_S34_bc34__testmultiplegenomes.RAST.CDS.3143 or Lelliottia_amnigena_S34_bc34__testmultiplegenomes.RAST.CDS.3144 or Lelliottia_amnigena_S34_bc34__testmultiplegenomes.RAST.CDS.4121) or Lelliottia_amnigena_S34_bc34__testmultiplegenomes.RAST.CDS.454 or (Lelliottia_amnigena_S34_bc34__testmultiplegenomes.RAST.CDS.3215 or Lelliottia_amnigena_S34_bc34__testmultiplegenomes.RAST.CDS.3214) | -
rxn12845_c0: Gly-Leu aminopeptidase | H2O + Gly-Leu <-> Glycine + L-Leucine | cytosol_0 | 3.4.11.2 | (Lelliottia_amnigena_S34_bc34__testmultiplegenomes.RAST.CDS.5758 or Lelliottia_amnigena_S34_bc34__testmultiplegenomes.RAST.CDS.653 or Lelliottia_amnigena_S34_bc34__testmultiplegenomes.RAST.CDS.654) or Lelliottia_amnigena_S34_bc34__testmultiplegenomes.RAST.CDS.454 or Lelliottia_amnigena_S34_bc34__testmultiplegenomes.RAST.CDS.587 or (Lelliottia_amnigena_S34_bc34__testmultiplegenomes.RAST.CDS.3144 or Lelliottia_amnigena_S34_bc34__testmultiplegenomes.RAST.CDS.4121 or Lelliottia_amnigena_S34_bc34__testmultiplegenomes.RAST.CDS.4122 or Lelliottia_amnigena_S34_bc34__testmultiplegenomes.RAST.CDS.3143) or Lelliottia_amnigena_S34_bc34__testmultiplegenomes.RAST.CDS.454 or (Lelliottia_amnigena_S34_bc34__testmultiplegenomes.RAST.CDS.3214 or Lelliottia_amnigena_S34_bc34__testmultiplegenomes.RAST.CDS.3215) | -
rxn12645_c0: methionyl aminopeptidase | H2O + gly-asn-L <-> Glycine + L-Asparagine | cytosol_0 | - | (Lelliottia_amnigena_S34_bc34__testmultiplegenomes.RAST.CDS.654 or Lelliottia_amnigena_S34_bc34__testmultiplegenomes.RAST.CDS.653 or Lelliottia_amnigena_S34_bc34__testmultiplegenomes.RAST.CDS.5758) or Lelliottia_amnigena_S34_bc34__testmultiplegenomes.RAST.CDS.454 or Lelliottia_amnigena_S34_bc34__testmultiplegenomes.RAST.CDS.587 or (Lelliottia_amnigena_S34_bc34__testmultiplegenomes.RAST.CDS.3143 or Lelliottia_amnigena_S34_bc34__testmultiplegenomes.RAST.CDS.4122 or Lelliottia_amnigena_S34_bc34__testmultiplegenomes.RAST.CDS.4121 or Lelliottia_amnigena_S34_bc34__testmultiplegenomes.RAST.CDS.3144) or Lelliottia_amnigena_S34_bc34__testmultiplegenomes.RAST.CDS.454 or (Lelliottia_amnigena_S34_bc34__testmultiplegenomes.RAST.CDS.3214 or Lelliottia_amnigena_S34_bc34__testmultiplegenomes.RAST.CDS.3215) | -
rxn08976_c0: quinone reductase | NADH + H+ + 2-Demethylmenaquinone 8 -> NAD + 2-Demethylmenaquinol 8 | cytosol_0 | 1.6.5.2, 1.6.5.3 | Lelliottia_amnigena_S34_bc34__testmultiplegenomes.RAST.CDS.849 or Lelliottia_amnigena_S34_bc34__testmultiplegenomes.RAST.CDS.847 or Lelliottia_amnigena_S34_bc34__testmultiplegenomes.RAST.CDS.1727 or Lelliottia_amnigena_S34_bc34__testmultiplegenomes.RAST.CDS.848 or Lelliottia_amnigena_S34_bc34__testmultiplegenomes.RAST.CDS.1726 | -
rxn09315_c0: Trimethylamine N-oxide reductase (demethylmenaquinol 8) | H+ + (CH3)3NO + 2-Demethylmenaquinol 8 <-> H2O + (CH3)3N + 2-Demethylmenaquinone 8 | cytosol_0 | - | Lelliottia_amnigena_S34_bc34__testmultiplegenomes.RAST.CDS.542 or Lelliottia_amnigena_S34_bc34__testmultiplegenomes.RAST.CDS.544 or Lelliottia_amnigena_S34_bc34__testmultiplegenomes.RAST.CDS.543 | -
rxn08356_c0: Dimethyl sulfoxide reductase (Demethylmenaquinol 8) | DMSO + 2-Demethylmenaquinol 8 <-> H2O + Methyl sulfide + 2-Demethylmenaquinone 8 | cytosol_0 | - | Lelliottia_amnigena_S34_bc34__testmultiplegenomes.RAST.CDS.542 or Lelliottia_amnigena_S34_bc34__testmultiplegenomes.RAST.CDS.544 or Lelliottia_amnigena_S34_bc34__testmultiplegenomes.RAST.CDS.543 | -
rxn08354_c0: Dimethyl sulfoxide reductase (Menaquinol 8) | DMSO + Menaquinol 8 <-> H2O + Methyl sulfide + Menaquinone 8 | cytosol_0 | - | Lelliottia_amnigena_S34_bc34__testmultiplegenomes.RAST.CDS.542 or Lelliottia_amnigena_S34_bc34__testmultiplegenomes.RAST.CDS.544 or Lelliottia_amnigena_S34_bc34__testmultiplegenomes.RAST.CDS.543 | -
rxn08971_c0: NADH dehydrogenase (menaquinone-8 & 0 protons) | NADH + H+ + Menaquinone 8 -> NAD + Menaquinol 8 | cytosol_0 | 1.6.5.3 | Lelliottia_amnigena_S34_bc34__testmultiplegenomes.RAST.CDS.849 or Lelliottia_amnigena_S34_bc34__testmultiplegenomes.RAST.CDS.848 or Lelliottia_amnigena_S34_bc34__testmultiplegenomes.RAST.CDS.847 or Lelliottia_amnigena_S34_bc34__testmultiplegenomes.RAST.CDS.1727 or Lelliottia_amnigena_S34_bc34__testmultiplegenomes.RAST.CDS.1726 | -
rxn08901_c0: Malate dehydrogenase (menaquinone 8 as acceptor) | L-Malate + Menaquinone 8 -> Oxaloacetate + Menaquinol 8 | cytosol_0 | 1.1.99.16 | Lelliottia_amnigena_S34_bc34__testmultiplegenomes.RAST.CDS.2928 | -
rxn08793_c0: L-Lactate dehydrogenase (menaquinone) | L-Lactate + Menaquinone 8 -> Pyruvate + Menaquinol 8 | cytosol_0 | 1.1.2.3 | Lelliottia_amnigena_S34_bc34__testmultiplegenomes.RAST.CDS.1571 or Lelliottia_amnigena_S34_bc34__testmultiplegenomes.RAST.CDS.4990 | -
rxn08336_c0: dihydroorotic acid (menaquinone-8) | S-Dihydroorotate + Menaquinone 8 -> Orotate + Menaquinol 8 | cytosol_0 | 1.3.3.1 | Lelliottia_amnigena_S34_bc34__testmultiplegenomes.RAST.CDS.598 or Lelliottia_amnigena_S34_bc34__testmultiplegenomes.RAST.CDS.600 or Lelliottia_amnigena_S34_bc34__testmultiplegenomes.RAST.CDS.601 or Lelliottia_amnigena_S34_bc34__testmultiplegenomes.RAST.CDS.599 | -
rxn10262_c0: isopentadecanoyl-CDPdiacylglycerol:sn-glycerol-3-phosphate 3-phosphatidyltransferase | Glycerol-3-phosphate + CDP-1,2-diisopentadecanoylglycerol <-> CMP + Diisopentadecanoylphosphatidylglycerophosphate | cytosol_0 | 2.7.8.5 | Lelliottia_amnigena_S34_bc34__testmultiplegenomes.RAST.CDS.2475 | -
rxn10268_c0: isopentadecanoyl-Phosphatidylglycerophosphate phosphohydrolase | H2O + Diisopentadecanoylphosphatidylglycerophosphate -> Phosphate + H+ + Diisopentadecanoylphosphatidylglycerol | cytosol_0 | 3.1.3.27 | Lelliottia_amnigena_S34_bc34__testmultiplegenomes.RAST.CDS.1999 | -
rxn10209_c0: anteisopentadecanoyl-glycerol-3-phosphate O-acyltransferase | Glycerol-3-phosphate + fa4coa -> CoA + 1-anteisopentadecanoyl-sn-glycerol 3-phosphate | cytosol_0 | 2.3.1.15 | Lelliottia_amnigena_S34_bc34__testmultiplegenomes.RAST.CDS.5141 or Lelliottia_amnigena_S34_bc34__testmultiplegenomes.RAST.CDS.5140 | -
rxn10205_c0: isoheptadecanoyl-glycerol-3-phosphate O-acyltransferase | Glycerol-3-phosphate + fa11coa -> CoA + 1-isoheptadecanoyl-sn-glycerol 3-phosphate | cytosol_0 | 2.3.1.15 | Lelliottia_amnigena_S34_bc34__testmultiplegenomes.RAST.CDS.5140 or Lelliottia_amnigena_S34_bc34__testmultiplegenomes.RAST.CDS.5141 | -